Pantarcticum (Penicillium-GEMs): Transport
Organism: Penicillium antarcticum
180 reactions and 137 genes.
The model file names no subsystems; reactions are grouped by the subsystem or pathway that their identifiers have in BiGG, VMH, KEGG or MetaCyc, so a group may be only a fragment of its pathway.

reaction | equation | compartment | EC | gene rule | PMID
r1220: nonanoylcarnitine/carnitine mitochondrial shuttle | nonanoylcarnitine [CCO-CYTOSOL] + L-carnitine [CCO-MIT-LUM] -> nonanoylcarnitine [CCO-MIT-LUM] + L-carnitine [CCO-CYTOSOL] | several | - | PENSP6T00000000354 | -
r1234: propionylcarnitine/carnitine mitochondrial shuttle | L-carnitine [CCO-MIT-LUM] + an O-acyl-L-carnitine [CCO-CYTOSOL] <-> L-carnitine [CCO-CYTOSOL] + an O-acyl-L-carnitine [CCO-MIT-LUM] | several | - | PENSP6T00000000354 | -
TRANS__RXN__220: no name ENZRXN-19923 | ATP [CCO-CYTOSOL] + glucosyl-oleandomycin [CCO-CYTOSOL] + H2O [CCO-CYTOSOL] -> ADP [CCO-CYTOSOL] + glucosyl-oleandomycin [CCO-EXTRACELLULAR] + H+ [CCO-CYTOSOL] + phosphate [CCO-CYTOSOL] | several | - | PENSP6T00000009059 | -
r1316: alpha-D-glucose permease | alpha-D-glucopyranose [CCO-EXTRACELLULAR] <-> alpha-D-glucopyranose [CCO-CYTOSOL] | several | - | PENSP6T00000002383 or PENSP6T00000003551 or PENSP6T00000006147 | -
r1285: stearoyl-CoA peroxisomal permease | stearoyl-CoA [CCO-CYTOSOL] <-> stearoyl-CoA [CCO-PERI-BAC] | several | - | PENSP6T00000006484 | -
r1195: heptadecanoylcarnitine/carnitine mitochondrial shuttle | heptadecanoylcarnitine [CCO-CYTOSOL] + L-carnitine [CCO-MIT-LUM] -> heptadecanoylcarnitine [CCO-MIT-LUM] + L-carnitine [CCO-CYTOSOL] | several | - | PENSP6T00000000354 | -
r1282: pentadecanoyl-CoA peroxisomal permease | pentadecanoyl-CoA [CCO-CYTOSOL] <-> pentadecanoyl-CoA [CCO-PERI-BAC] | several | - | PENSP6T00000006484 | -
RXN0__7077: transport of D-glucose | D-glucopyranose [CCO-PERI-BAC] + H+ [CCO-PERI-BAC] -> D-glucopyranose [CCO-CYTOSOL] + H+ [CCO-CYTOSOL] | several | - | PENSP6T00000000434 or PENSP6T00000000784 or PENSP6T00000001514 or PENSP6T00000002750 or PENSP6T00000004012 or PENSP6T00000005505 or PENSP6T00000006276 or PENSP6T00000006296 or PENSP6T00000007189 or PENSP6T00000007552 or PENSP6T00000008269 or PENSP6T00000008408 or PENSP6T00000010532 or PENSP6T00000010872 | -
3.6.3.48__RXN: no name _3.6.3.48-RXN | ATP [CCO-CYTOSOL] + an alpha factor [CCO-CYTOSOL] + H2O [CCO-CYTOSOL] <-> ADP [CCO-CYTOSOL] + an alpha factor [CCO-EXTRACELLULAR] + phosphate [CCO-CYTOSOL] | several | - | PENSP6T00000001445 | -
RXN__14903: no name ENZRXN-10941 | an electron-transfer quinone [CCO-PM-BAC-NEG] + L-proline [CCO-CYTOSOL] -> an electron-transfer quinol [CCO-PM-BAC-NEG] + (S)-1-pyrroline-5-carboxylate [CCO-CYTOSOL] + H+ [CCO-CYTOSOL] | several | - | PENSP6T00000003237 | -
TRANS__RXN0__447: Transport of adenine | adenine [CCO-PERI-BAC] + H+ [CCO-PERI-BAC] -> adenine [CCO-CYTOSOL] + H+ [CCO-CYTOSOL] | several | - | PENSP6T00000003909 | -
r1314: adenine permease | adenine [CCO-CYTOSOL] <-> adenine [CCO-EXTRACELLULAR] | several | - | PENSP6T00000002898 or PENSP6T00000009357 or PENSP6T00000011252 | -
TRANS__RXN__58: no name TRANS-ENZRXN-58 | L-lysine [CCO-PERI-BAC] + H+ [CCO-PERI-BAC] -> L-lysine [CCO-CYTOSOL] + H+ [CCO-CYTOSOL] | several | - | PENSP6T00000000072 or PENSP6T00000005304 or PENSP6T00000005659 or PENSP6T00000006750 or PENSP6T00000007926 or PENSP6T00000008079 | -
r1373: L-lysine permease | L-lysine [CCO-CYTOSOL] <-> L-lysine [CCO-EXTRACELLULAR] | several | - | PENSP6T00000010304 | -
r1366: L-glutamate permease | L-glutamate [CCO-CYTOSOL] <-> L-glutamate [CCO-EXTRACELLULAR] | several | - | PENSP6T00000010304 | -
3.6.3.39__RXN: no name ENZRXN0-6535 | ATP [CCO-CYTOSOL] + a lipopolysaccharide [CCO-CYTOSOL] + H2O [CCO-CYTOSOL] -> ADP [CCO-CYTOSOL] + a lipopolysaccharide [CCO-PERI-BAC] + H+ [CCO-CYTOSOL] + phosphate [CCO-CYTOSOL] | several | - | PENSP6T00000002335 or PENSP6T00000003039 or PENSP6T00000004743 or PENSP6T00000006214 | -
r1228: pentadecanoylcarnitine/carnitine mitochondrial shuttle | pentadecanoylcarnitine [CCO-CYTOSOL] + L-carnitine [CCO-MIT-LUM] -> pentadecanoylcarnitine [CCO-MIT-LUM] + L-carnitine [CCO-CYTOSOL] | several | - | PENSP6T00000000354 | -
FORMATEDEHYDROG__RXN: formate dehydrogenase (menaquinone) | formate [CCO-PERI-BAC] + a menaquinone [CCO-PM-BAC-NEG] + 2 H+ [CCO-CYTOSOL] -> CO2 [CCO-PERI-BAC] + a menaquinol [CCO-PM-BAC-NEG] + H+ [CCO-PERI-BAC] | several | - | PENSP6T00000007948 | -
TRANS__RXN__108G: no name ENZRXN0-7489 | inosine [CCO-PERI-BAC] + H+ [CCO-PERI-BAC] -> inosine [CCO-CYTOSOL] + H+ [CCO-CYTOSOL] | several | - | PENSP6T00000005133 | -
TRANS__RXN__20: Transport of L-fucose | L-fucose [CCO-PERI-BAC] + H+ [CCO-PERI-BAC] -> L-fucose [CCO-CYTOSOL] + H+ [CCO-CYTOSOL] | several | - | PENSP6T00000001117 or PENSP6T00000001861 or PENSP6T00000006174 | -
RXN0__7239: no name ENZRXN0-8179 | ATP [CCO-CYTOSOL] + CoA [CCO-CYTOSOL] + oleate [CCO-PERI-BAC] + H+ [CCO-PERI-BAC] -> AMP [CCO-CYTOSOL] + oleoyl-CoA [CCO-CYTOSOL] + diphosphate [CCO-CYTOSOL] + H+ [CCO-CYTOSOL] | several | - | PENSP6T00000004377 | -
r1377: L-proline permease | L-proline [CCO-CYTOSOL] <-> L-proline [CCO-EXTRACELLULAR] | several | - | PENSP6T00000010304 | -
r1230: phosphate mitochondrial permease | phosphate [CCO-CYTOSOL] <-> phosphate [CCO-MIT-LUM] | several | - | PENSP6T00000000993 | -
TRANS__RXN0__623: no name ENZRXN0-8174 | ATP [CCO-CYTOSOL] + CoA [CCO-CYTOSOL] + a 2,3,4-saturated fatty acid [CCO-PERI-BAC] + H+ [CCO-PERI-BAC] -> AMP [CCO-CYTOSOL] + diphosphate [CCO-CYTOSOL] + H+ [CCO-CYTOSOL] + a 2,3,4-saturated fatty acyl CoA [CCO-CYTOSOL] | several | - | PENSP6T00000004377 | -
TRANS__RXN__108H: no name TRANS-ENZRXN-108H | H+ [CCO-PERI-BAC] + thymidine [CCO-PERI-BAC] -> H+ [CCO-CYTOSOL] + thymidine [CCO-CYTOSOL] | several | - | PENSP6T00000005133 | -
r1374: L-methionine permease | L-methionine [CCO-EXTRACELLULAR] <-> L-methionine [CCO-CYTOSOL] | several | - | PENSP6T00000010304 | -
r1185: decanoylcarnitine/carnitine mitochondrial shuttle | decanoylcarnitine [CCO-CYTOSOL] + L-carnitine [CCO-MIT-LUM] -> decanoylcarnitine [CCO-MIT-LUM] + L-carnitine [CCO-CYTOSOL] | several | - | PENSP6T00000000354 | -
3.6.3.16__RXN: no name ENZRXN0-5941 | ATP [CCO-CYTOSOL] + arsenite [CCO-CYTOSOL] + H2O [CCO-CYTOSOL] -> ADP [CCO-CYTOSOL] + arsenite [CCO-PERI-BAC] + H+ [CCO-CYTOSOL] + phosphate [CCO-CYTOSOL] | several | - | PENSP6T00000000545 | -
r1287: tridecanoyl-CoA peroxisomal permease | 6-trans-tridecenoyl-CoA [CCO-CYTOSOL] <-> 6-trans-tridecenoyl-CoA [CCO-PERI-BAC] | several | - | PENSP6T00000006484 | -
r1277: myristoyl-CoA peroxisomal permease | myristoyl-CoA [CCO-CYTOSOL] <-> myristoyl-CoA [CCO-PERI-BAC] | several | - | PENSP6T00000006484 | -
RXN0__5330_1: no name ENZRXN-21733 | NADH [CCO-CYTOSOL] + H+ [CCO-CYTOSOL] + a ubiquinone [CCO-PM-BAC-NEG] -> NAD+ [CCO-CYTOSOL] + an ubiquinol [CCO-PM-BAC-NEG] | several | - | PENSP6T00000001831 | -
RXN__15745_1: no name ENZRXN-10502 | an electron-transfer quinone [CCO-OUT-CCO-IN] + sn-glycerol 3-phosphate [CCO-IN] -> glycerone phosphate [CCO-IN] + an electron-transfer quinol [CCO-OUT-CCO-IN] | several | - | PENSP6T00000007029 or PENSP6T00000000428 | -
r1345: glycine permease | glycine [CCO-CYTOSOL] <-> glycine [CCO-EXTRACELLULAR] | several | - | PENSP6T00000010304 | -
r1317: ammonium permease | ammonia [CCO-CYTOSOL] <-> ammonia [CCO-EXTRACELLULAR] | several | - | PENSP6T00000006690 | -
r1322: beta-D-glucose permease | beta-D-glucopyranose [CCO-EXTRACELLULAR] <-> beta-D-glucopyranose [CCO-CYTOSOL] | several | - | PENSP6T00000002383 or PENSP6T00000003551 or PENSP6T00000006147 | -
PROTOPORGENOXI__RXN: no name ENZRXN-12168 | 3 oxygen [CCO-CYTOSOL] + protoporphyrinogen IX [CCO-CYTOSOL] -> 3 hydrogen peroxide [CCO-CYTOSOL] + protoporphyrin IX [CCO-MIT-LUM] | several | - | - | -
TRANS__RXN0__222: no name ENZRXN0-6363 | ATP [CCO-CYTOSOL] + L-aspartate [CCO-PERI-BAC] + H2O [CCO-CYTOSOL] -> ADP [CCO-CYTOSOL] + L-aspartate [CCO-CYTOSOL] + H+ [CCO-CYTOSOL] + phosphate [CCO-CYTOSOL] | several | - | PENSP6T00000002335 or PENSP6T00000006749 or PENSP6T00000007402 | -
r1361: L-aspartate permease | L-aspartate [CCO-EXTRACELLULAR] <-> L-aspartate [CCO-CYTOSOL] | several | - | PENSP6T00000010304 | -
r0121: NADPH:ferricytochrome oxidoreductase | 2 an oxidized c-type cytochrome [CCO-MIT-LUM] + NADPH [CCO-CYTOSOL] -> 2 a reduced c-type cytochrome [CCO-MIT-LUM] + NADP+ [CCO-CYTOSOL] | several | - | PENSP6T00000003213 or PENSP6T00000008453 | -
r1280: palmitoyl-CoA peroxisomal permease | palmitoyl-CoA [CCO-CYTOSOL] <-> palmitoyl-CoA [CCO-PERI-BAC] | several | - | PENSP6T00000006484 | -
TRANS__RXN0__530: transport of urate | H+ [CCO-PERI-BAC] + urate [CCO-PERI-BAC] -> H+ [CCO-CYTOSOL] + urate [CCO-CYTOSOL] | several | - | PENSP6T00000009131 | -
TRANS__RXN__230: no name ENZRXN-20497 | L-ornithine [CCO-CYTOSOL] -> L-ornithine [CCO-MIT-LUM] | several | - | PENSP6T00000008303 or PENSP6T00000008448 or PENSP6T00000010193 | -
r1315: thiamin permease | thiamine [CCO-CYTOSOL] <-> thiamine [CCO-EXTRACELLULAR] | several | - | PENSP6T00000010227 | -
r1381: L-threonine permease | L-threonine [CCO-CYTOSOL] <-> L-threonine [CCO-EXTRACELLULAR] | several | - | PENSP6T00000010304 | -
RXN__15740: no name ENZRXN0-7868 | sn-glycerol 3-phosphate [CCO-CYTOSOL] + a menaquinone [CCO-PM-BAC-NEG] -> glycerone phosphate [CCO-CYTOSOL] + a menaquinol [CCO-PM-BAC-NEG] | several | - | PENSP6T00000000428 | -
r1218: myristoylcarnitine/carnitine mitochondrial shuttle | myristoylcarnitine [CCO-CYTOSOL] + L-carnitine [CCO-MIT-LUM] -> myristoylcarnitine [CCO-MIT-LUM] + L-carnitine [CCO-CYTOSOL] | several | - | PENSP6T00000000354 | -
TRANS__RXN__30: no name TRANS-ENZRXN-305 | D-xylose [CCO-PERI-BAC] + H+ [CCO-PERI-BAC] -> D-xylose [CCO-CYTOSOL] + H+ [CCO-CYTOSOL] | several | - | PENSP6T00000001514 or PENSP6T00000002109 or PENSP6T00000002386 or PENSP6T00000002976 or PENSP6T00000005104 or PENSP6T00000005505 or PENSP6T00000005836 or PENSP6T00000008408 or PENSP6T00000009943 or PENSP6T00000010532 or PENSP6T00000010872 | -
r1229: pentanoylcarnitine/carnitine mitochondrial shuttle | pentanoylcarnitine [CCO-CYTOSOL] + L-carnitine [CCO-MIT-LUM] -> pentanoylcarnitine [CCO-MIT-LUM] + L-carnitine [CCO-CYTOSOL] | several | - | PENSP6T00000000354 | -
ATPSYN__RXN_1: no name ENZRXN0-7818 | ADP [CCO-CYTOSOL] + 4 H+ [CCO-PERI-BAC] + phosphate [CCO-CYTOSOL] <-> ATP [CCO-CYTOSOL] + 3 H+ [CCO-CYTOSOL] + H2O [CCO-CYTOSOL] | several | - | PENSP6T00000003072 or PENSP6T00000005682 | -
r1241: tridecanoylcarnitine/carnitine mitochondrial shuttle | tridecanoylcarnitine [CCO-CYTOSOL] + L-carnitine [CCO-MIT-LUM] -> tridecanoylcarnitine [CCO-MIT-LUM] + L-carnitine [CCO-CYTOSOL] | several | - | PENSP6T00000000354 | -
r1226: oxaloacetate mitochondrial permease | oxaloacetate [CCO-CYTOSOL] <-> oxaloacetate [CCO-MIT-LUM] | several | - | PENSP6T00000003912 | -
r1410: trehalose permease | alpha,alpha-trehalose [CCO-CYTOSOL] <-> alpha,alpha-trehalose [CCO-EXTRACELLULAR] | several | - | PENSP6T00000005632 or PENSP6T00000006903 or PENSP6T00000008550 or PENSP6T00000010570 | -
3.6.3.7__RXN: no name _3.6.3.7-RXN | ATP [CCO-CYTOSOL] + Na+ [CCO-CYTOSOL] + H2O [CCO-CYTOSOL] -> ADP [CCO-CYTOSOL] + Na+ [CCO-EXTRACELLULAR] + H+ [CCO-CYTOSOL] + phosphate [CCO-CYTOSOL] | several | - | PENSP6T00000009552 or PENSP6T00000010038 | -
r1384: L-valine permease | L-valine [CCO-CYTOSOL] <-> L-valine [CCO-EXTRACELLULAR] | several | - | PENSP6T00000010304 | -
TRANS__RXN0__593: no name ENZRXN0-7897 | ATP [CCO-CYTOSOL] + L-cystine [CCO-PERI-BAC] + H2O [CCO-CYTOSOL] -> ADP [CCO-CYTOSOL] + L-cystine [CCO-CYTOSOL] + H+ [CCO-CYTOSOL] + phosphate [CCO-CYTOSOL] | several | - | PENSP6T00000002335 or PENSP6T00000006749 or PENSP6T00000007402 | -
r1341: gaba permease | 4-aminobutanoate [CCO-CYTOSOL] <-> 4-aminobutanoate [CCO-EXTRACELLULAR] | several | - | PENSP6T00000005618 or PENSP6T00000010796 | -
r1360: L-asparagine permease | L-asparagine [CCO-EXTRACELLULAR] <-> L-asparagine [CCO-CYTOSOL] | several | - | PENSP6T00000010304 | -
r1240: tetrahydrofolate mitochondrial permease | tetrahydropteroyl mono-L-glutamate [CCO-CYTOSOL] <-> tetrahydropteroyl mono-L-glutamate [CCO-MIT-LUM] | several | - | - | -
3.6.3.44__RXN: no name _3.6.3.44-RXN | ATP [CCO-CYTOSOL] + H2O [CCO-CYTOSOL] + a xenobiotic [CCO-CYTOSOL] <-> ADP [CCO-CYTOSOL] + phosphate [CCO-CYTOSOL] + a xenobiotic [CCO-EXTRACELLULAR] | several | - | PENSP6T00000004574 or PENSP6T00000007627 | -
TRANS__RXN0__577: transport of adenine | adenine [CCO-PERI-BAC] -> adenine [CCO-CYTOSOL] | several | - | PENSP6T00000003909 | -
r1259: allantoate peroxisomal permease | allantoate [CCO-CYTOSOL] <-> allantoate [CCO-PERI-BAC] | several | - | PENSP6T00000005586 | -
r1382: L-tryptophan permease | L-tryptophan [CCO-EXTRACELLULAR] <-> L-tryptophan [CCO-CYTOSOL] | several | - | PENSP6T00000010304 | -
r1326: choline transport protein | choline [CCO-EXTRACELLULAR] <-> choline [CCO-CYTOSOL] | several | - | PENSP6T00000003509 | -
r0628: choline dehydrogenase | choline [CCO-CYTOSOL] + FAD [CCO-MIT-LUM] -> betaine aldehyde [CCO-CYTOSOL] + FADH2 [CCO-MIT-LUM] | several | - | PENSP6T00000003725 or PENSP6T00000006703 or PENSP6T00000010592 | -
r1276: malate peroxisomal permease | (S)-malate [CCO-CYTOSOL] <-> (S)-malate [CCO-PERI-BAC] | several | - | PENSP6T00000003622 | -
TRANS__RXN__265: no name ENZRXN0-7898 | ATP [CCO-CYTOSOL] + L-cysteine [CCO-PERI-BAC] + H2O [CCO-CYTOSOL] -> ADP [CCO-CYTOSOL] + L-cysteine [CCO-CYTOSOL] + H+ [CCO-CYTOSOL] + phosphate [CCO-CYTOSOL] | several | - | PENSP6T00000002335 or PENSP6T00000006749 or PENSP6T00000007402 | -
r1363: L-cysteine permease | L-cysteine [CCO-CYTOSOL] <-> L-cysteine [CCO-EXTRACELLULAR] | several | - | PENSP6T00000010304 | -
3.6.3.21__RXN: no name _3.6.3.21-RXN | ATP [CCO-CYTOSOL] + a polar amino acid [CCO-EXTRACELLULAR] + H2O [CCO-CYTOSOL] <-> ADP [CCO-CYTOSOL] + phosphate [CCO-CYTOSOL] + a polar amino acid [CCO-CYTOSOL] | several | - | PENSP6T00000002335 or PENSP6T00000006749 or PENSP6T00000007402 | -
RXN__14107: menaquinol-cytochrome c reductase | an oxidized c-type cytochrome [CCO-OUT] + a menaquinol [CCO-CYTOSOL] -> a reduced c-type cytochrome [CCO-OUT] + a menaquinone [CCO-CYTOSOL] + 2 H+ [CCO-IN] | several | - | PENSP6T00000000689 | -
TRANS__RXN__227: no name ENZRXN-20496 | L-citrulline [CCO-MIT-LUM] -> L-citrulline [CCO-CYTOSOL] | several | - | PENSP6T00000008303 or PENSP6T00000008448 or PENSP6T00000010193 | -
r1372: L-leucine permease | L-leucine [CCO-CYTOSOL] <-> L-leucine [CCO-EXTRACELLULAR] | several | - | PENSP6T00000010304 | -
r1367: L-glutamine permease | L-glutamine [CCO-CYTOSOL] <-> L-glutamine [CCO-EXTRACELLULAR] | several | - | PENSP6T00000010304 | -
r1227: palmitoylcarnitine/carnitine mitochondrial shuttle | L-carnitine [CCO-MIT-LUM] + L-palmitoylcarnitine [CCO-CYTOSOL] -> L-carnitine [CCO-CYTOSOL] + L-palmitoylcarnitine [CCO-MIT-LUM] | several | - | PENSP6T00000000354 | -
r1332: D-fruktose permease | keto-D-fructose [CCO-EXTRACELLULAR] <-> keto-D-fructose [CCO-CYTOSOL] | several | - | PENSP6T00000002383 or PENSP6T00000003551 or PENSP6T00000006147 | -
r1333: D-galactose permease | beta-D-galactose [CCO-EXTRACELLULAR] <-> beta-D-galactose [CCO-CYTOSOL] | several | - | PENSP6T00000002383 or PENSP6T00000003551 or PENSP6T00000006147 | -
r1386: maltose permease | maltose [CCO-EXTRACELLULAR] <-> maltose [CCO-CYTOSOL] | several | - | PENSP6T00000005632 or PENSP6T00000006903 or PENSP6T00000008550 or PENSP6T00000010570 | -
TRANS__RXN__108B: no name TRANS-ENZRXN-108B | cytidine [CCO-PERI-BAC] + H+ [CCO-PERI-BAC] -> cytidine [CCO-CYTOSOL] + H+ [CCO-CYTOSOL] | several | - | PENSP6T00000005133 | -
r1205: lauroylcarnitine/carnitine mitochondrial shuttle | lauroylcarnitine [CCO-CYTOSOL] + L-carnitine [CCO-MIT-LUM] -> lauroylcarnitine [CCO-MIT-LUM] + L-carnitine [CCO-CYTOSOL] | several | - | PENSP6T00000000354 | -
r1371: L-isoleucine permease | L-isoleucine [CCO-CYTOSOL] <-> L-isoleucine [CCO-EXTRACELLULAR] | several | - | PENSP6T00000010304 | -
r0125: NADPH dehydrogenase (quinone) | NADPH [CCO-CYTOSOL] + ubiquinone [CCO-MIT-LUM] -> NADP+ [CCO-CYTOSOL] + an ubiquinol [CCO-MIT-LUM] | several | - | PENSP6T00000005835 | -
3.6.3.6__RXN: no name ENZRXN-19237 | ATP [CCO-CYTOSOL] + H+ [CCO-CYTOSOL] + H2O [CCO-CYTOSOL] <-> ADP [CCO-CYTOSOL] + 2 H+ [CCO-EXTRACELLULAR] + phosphate [CCO-CYTOSOL] | several | - | PENSP6T00000005031 or PENSP6T00000006063 or PENSP6T00000008139 or PENSP6T00000011600 | -
TRANS__RXN__108F: no name TRANS-ENZRXN-108F | 2'-deoxyuridine [CCO-PERI-BAC] + H+ [CCO-PERI-BAC] -> 2'-deoxyuridine [CCO-CYTOSOL] + H+ [CCO-CYTOSOL] | several | - | PENSP6T00000005133 | -
r1242: undecanoylcarnitine/carnitine mitochondrial shuttle | undecanoylcarnitine [CCO-CYTOSOL] + L-carnitine [CCO-MIT-LUM] -> undecanoylcarnitine [CCO-MIT-LUM] + L-carnitine [CCO-CYTOSOL] | several | - | PENSP6T00000000354 | -
r1267: hexanoyl-CoA peroxisomal permease | hexanoyl-CoA [CCO-CYTOSOL] <-> hexanoyl-CoA [CCO-PERI-BAC] | several | - | PENSP6T00000006484 | -
r1237: stearoylcarnitine/carnitine mitochondrial shuttle | stearoylcarnitine [CCO-CYTOSOL] + L-carnitine [CCO-MIT-LUM] -> stearoylcarnitine [CCO-MIT-LUM] + L-carnitine [CCO-CYTOSOL] | several | - | PENSP6T00000000354 | -
RXN__15314: no name ENZRXN-22536 | N-acetyl-beta-neuraminate [CCO-PERI-BAC] + H+ [CCO-PERI-BAC] -> N-acetyl-beta-neuraminate [CCO-CYTOSOL] + H+ [CCO-CYTOSOL] | several | - | PENSP6T00000001081 or PENSP6T00000006172 | -
r1379: L-serine permease | L-serine [CCO-EXTRACELLULAR] <-> L-serine [CCO-CYTOSOL] | several | - | PENSP6T00000010304 | -
r1198: icosanoylcarnitine/carnitine mitochondrial shuttle | icosanoylcarnitine [CCO-CYTOSOL] + L-carnitine [CCO-MIT-LUM] -> icosanoylcarnitine [CCO-MIT-LUM] + L-carnitine [CCO-CYTOSOL] | several | - | PENSP6T00000000354 | -
r1359: L-arginine permease | L-arginine [CCO-EXTRACELLULAR] <-> L-arginine [CCO-CYTOSOL] | several | - | PENSP6T00000010304 | -
3.6.3.42__RXN: no name _3.6.3.42-RXN | ATP [CCO-CYTOSOL] + a beta-D glucan [CCO-CYTOSOL] + H2O [CCO-CYTOSOL] <-> ADP [CCO-CYTOSOL] + a beta-D glucan [CCO-EXTRACELLULAR] + phosphate [CCO-CYTOSOL] | several | - | PENSP6T00000005800 | -
RXN__9615: no name ENZRXN-15154 | ammonium [CCO-EXTRACELLULAR] -> ammonium [CCO-CYTOSOL] | several | - | PENSP6T00000006690 or PENSP6T00000007151 or PENSP6T00000011257 | -
TRANS__RXN__241: Transport of a manganese ion | Mn2+ [CCO-PERI-BAC] + H+ [CCO-PERI-BAC] -> Mn2+ [CCO-CYTOSOL] + H+ [CCO-CYTOSOL] | several | - | PENSP6T00000001878 | -
TRANS__RXN0__200: no name ENZRXN0-6458 | H+ [CCO-PERI-BAC] + Zn2+ [CCO-CYTOSOL] -> H+ [CCO-CYTOSOL] + Zn2+ [CCO-PERI-BAC] | several | - | PENSP6T00000008965 | -
TRANS__RXN0__277: no name PYRNUTRANSHYDROGEN-ENZRXN | NADH [CCO-CYTOSOL] + NADP+ [CCO-CYTOSOL] + H+ [CCO-PERI-BAC] -> NADPH [CCO-CYTOSOL] + NAD+ [CCO-CYTOSOL] + H+ [CCO-CYTOSOL] | several | - | PENSP6T00000009665 | -
r1336: D-mannose permease | D-mannose [CCO-EXTRACELLULAR] -> D-mannose [CCO-CYTOSOL] | several | - | PENSP6T00000002383 or PENSP6T00000003551 or PENSP6T00000006147 | -
3.6.3.8__RXN_1: no name ENZRXN-16070 | ATP [CCO-CYTOSOL] + Ca2+ [CCO-CYTOSOL] + H2O [CCO-CYTOSOL] <-> ADP [CCO-CYTOSOL] + Ca2+ [CCO-GOLGI-LUM] + H+ [CCO-CYTOSOL] + phosphate [CCO-CYTOSOL] | several | - | PENSP6T00000003692 or PENSP6T00000007350 or PENSP6T00000009380 | -
TRANS__RXN__108E: no name ENZRXN0-7490 | 2'-deoxyinosine [CCO-PERI-BAC] + H+ [CCO-PERI-BAC] -> 2'-deoxyinosine [CCO-CYTOSOL] + H+ [CCO-CYTOSOL] | several | - | PENSP6T00000005133 | -
TRANSP_DHF: mitochondrial transport DHF | a 7,8-dihydrofolate [CCO-CYTOSOL] <-> dhf [CCO-MIT-LUM] | several | - | - | -
ATPSYN__RXN_2: no name ENZRXN0-7818 | ADP [CCO-CYTOSOL] + 4 H+ [CCO-PERI-BAC] + phosphate [CCO-CYTOSOL] <-> ATP [CCO-CYTOSOL] + 3 H+ [CCO-CYTOSOL] + H2O [CCO-CYTOSOL] | several | - | PENSP6T00000003072 or PENSP6T00000005682 | -
r1265: heptadecanoyl-CoA peroxisomal permease | heptadecanoyl-CoA [CCO-CYTOSOL] <-> heptadecanoyl-CoA [CCO-PERI-BAC] | several | - | PENSP6T00000006484 | -
r1394: nitrate permease | nitrate [CCO-EXTRACELLULAR] <-> nitrate [CCO-CYTOSOL] | several | - | PENSP6T00000003694 | -
r1231: phosphate/malate mitochondrial shuttle | (S)-malate [CCO-CYTOSOL] + phosphate [CCO-MIT-LUM] <-> (S)-malate [CCO-MIT-LUM] + phosphate [CCO-CYTOSOL] | several | - | PENSP6T00000011309 | -
r1217: malate/succinate mitochondrial shuttle | (S)-malate [CCO-CYTOSOL] + succinate [CCO-MIT-LUM] <-> (S)-malate [CCO-MIT-LUM] + succinate [CCO-CYTOSOL] | several | - | PENSP6T00000011309 | -
r1183: citrate/malate mitochondrial shuttle | citrate [CCO-MIT-LUM] + (S)-malate [CCO-CYTOSOL] <-> citrate [CCO-CYTOSOL] + (S)-malate [CCO-MIT-LUM] | several | - | PENSP6T00000004438 | -
r1182: citrate/isocitrate mitochondrial shuttle | citrate [CCO-CYTOSOL] + D-threo-isocitrate [CCO-MIT-LUM] <-> citrate [CCO-MIT-LUM] + D-threo-isocitrate [CCO-CYTOSOL] | several | - | PENSP6T00000004438 | -
r1232: phosphate/succinate mitochondrial shuttle | phosphate [CCO-MIT-LUM] + succinate [CCO-CYTOSOL] -> phosphate [CCO-CYTOSOL] + succinate [CCO-MIT-LUM] | several | - | PENSP6T00000011309 | -
RXN__14971_3: no name ENZRXN-24874 | an electron-transfer quinone [CCO-MIT-IMEM] + succinate [CCO-MIT-LUM] -> an electron-transfer quinol [CCO-MIT-IMEM] + fumarate [CCO-MIT-LUM] | several | - | PENSP6T00000007514 | -
r1239: succinate/fumarate mitochondrial shuttle | fumarate [CCO-MIT-LUM] + succinate [CCO-CYTOSOL] -> fumarate [CCO-CYTOSOL] + succinate [CCO-MIT-LUM] | several | - | PENSP6T00000001577 | -
r0112: succinate:(acceptor) oxidoreductase | FADH2 [CCO-MIT-LUM] + fumarate [CCO-CYTOSOL] -> FAD [CCO-MIT-LUM] + succinate [CCO-CYTOSOL] | several | - | PENSP6T00000000965 | -
SUCCINATE__DEHYDROGENASE__UBIQUINONE__RXN_2: no name SUCCINATE-OXN-ENZRXN | succinate [CCO-CYTOSOL] + a ubiquinone [CCO-PM-BAC-NEG] -> fumarate [CCO-CYTOSOL] + an ubiquinol [CCO-PM-BAC-NEG] | several | - | PENSP6T00000000824 | -
r1191: fumarate mitochondrial permease | fumarate [CCO-MIT-LUM] <-> fumarate [CCO-CYTOSOL] | several | - | - | -
SUCCINATE__DEHYDROGENASE__UBIQUINONE__RXN_1: no name SUCCINATE-OXN-ENZRXN | succinate [CCO-MIT-LUM] + a ubiquinone [CCO-MIT-IMEM] -> fumarate [CCO-MIT-LUM] + an ubiquinol [CCO-MIT-IMEM] | several | - | PENSP6T00000000824 | -
RXN__6883: no name ENZRXN-10521 | O2 mitochondrial [CCO-MIT-LUM] + an ubiquinol [CCO-MIT-IMEM] -> a ubiquinone [CCO-MIT-IMEM] + 2 Water mitochondrion [CCO-MIT-LUM] | several | - | PENSP6T00000006374 | -
RXN0__5330_2: no name ENZRXN-21733 | NADH [CCO-MIT-LUM] + H+ [CCO-MIT-LUM] + a ubiquinone [CCO-MIT-IMEM] -> NAD+ [CCO-MIT-LUM] + an ubiquinol [CCO-MIT-IMEM] | several | - | PENSP6T00000001831 | -
ATPSYN__RXN_3: no name ENZRXN0-7818 | ADP [CCO-MIT-LUM] + 4 H+ [CCO-MIT-IMEM] + phosphate [CCO-MIT-LUM] <-> ATP [CCO-MIT-LUM] + 3 H+ [CCO-MIT-LUM] + Water mitochondrion [CCO-MIT-LUM] | several | - | PENSP6T00000003072 or PENSP6T00000005682 | -
waterDiffusionMito: water diffusion mitochondrion | Water mitochondrion [CCO-MIT-LUM] <-> H2O [CCO-CYTOSOL] | several | - | - | -
RXN__14352: no name ENZRXN-21545 | glucose [CCO-CHLOR-STR] -> glucose [CCO-CYTOSOL] | several | - | PENSP6T00000001735 or PENSP6T00000002976 or PENSP6T00000003673 or PENSP6T00000006276 or PENSP6T00000007082 or PENSP6T00000008269 | -
RXN__15745_2: no name ENZRXN-10502 | an electron-transfer quinone [CCO-PM-BAC-NEG] + sn-glycerol 3-phosphate [CCO-CYTOSOL] -> glycerone phosphate [CCO-CYTOSOL] + an electron-transfer quinol [CCO-PM-BAC-NEG] | several | - | PENSP6T00000007029 or PENSP6T00000000428 | -
TRANS__RXN__108I: no name TRANS-ENZRXN-108I | H+ [CCO-PERI-BAC] + uridine [CCO-PERI-BAC] -> H+ [CCO-CYTOSOL] + uridine [CCO-CYTOSOL] | several | - | PENSP6T00000005133 | -
r1413: uridine permease | uridine [CCO-CYTOSOL] <-> uridine [CCO-EXTRACELLULAR] | several | - | PENSP6T00000010227 | -
r1196: heptanoylcarnitine/carnitine mitochondrial shuttle | heptanoylcarnitine [CCO-CYTOSOL] + L-carnitine [CCO-MIT-LUM] -> heptanoylcarnitine [CCO-MIT-LUM] + L-carnitine [CCO-CYTOSOL] | several | - | PENSP6T00000000354 | -
r1376: L-phenylalanine permease | L-phenylalanine [CCO-EXTRACELLULAR] <-> L-phenylalanine [CCO-CYTOSOL] | several | - | PENSP6T00000010304 | -
TRANS__RXN__108A: no name TRANS-ENZRXN-108 | adenosine [CCO-PERI-BAC] + H+ [CCO-PERI-BAC] -> adenosine [CCO-CYTOSOL] + H+ [CCO-CYTOSOL] | several | - | PENSP6T00000005133 | -
r1274: lauroyl-CoA peroxisomal permease | lauroyl-CoA [CCO-CYTOSOL] <-> lauroyl-CoA [CCO-PERI-BAC] | several | - | PENSP6T00000006484 | -
r1329: cytosine permease | cytosine [CCO-EXTRACELLULAR] <-> cytosine [CCO-CYTOSOL] | several | - | PENSP6T00000002898 or PENSP6T00000009357 or PENSP6T00000011252 | -
r1278: octanoyl-CoA peroxisomal permease | octanoyl-CoA [CCO-CYTOSOL] <-> octanoyl-CoA [CCO-PERI-BAC] | several | - | PENSP6T00000006484 | -
RXN0__271: no name ENZRXN0-246 | an electron-transfer quinone [CCO-PM-BAC-NEG] + NADPH [CCO-CYTOSOL] + H+ [CCO-CYTOSOL] -> an electron-transfer quinol [CCO-PM-BAC-NEG] + NADP+ [CCO-CYTOSOL] | several | - | PENSP6T00000009734 | -
3.6.3.1__RXN: no name _3.6.3.1-RXN | ATP [CCO-IN] + a phospholipid [CCO-IN] + H2O [CCO-IN] -> ADP [CCO-IN] + H+ [CCO-IN] + a phospholipid [CCO-OUT] + phosphate [CCO-IN] | several | - | PENSP6T00000001494 or PENSP6T00000003042 | -
r1269: icosanoyl-CoA peroxisomal permease | icosanoyl-CoA [CCO-CYTOSOL] <-> icosanoyl-CoA [CCO-PERI-BAC] | several | - | PENSP6T00000006484 | -
r0477: protoporphyrinogen-IX:oxygen oxidoreductase | 3 O2 mitochondrial [CCO-MIT-LUM] + 2 protoporphyrinogen IX [CCO-CYTOSOL] -> 2 protoporphyrin IX [CCO-MIT-LUM] + 6 Water mitochondrion [CCO-MIT-LUM] | several | - | PENSP6T00000002616 or PENSP6T00000006446 | -
RXN__14455: no name RXN-14455 | ATP [CCO-CYTOSOL] + Cu+ [CCO-CYTOSOL] + H2O [CCO-CYTOSOL] <-> ADP [CCO-CYTOSOL] + Cu+ [CCO-EXTRACELLULAR] + H+ [CCO-CYTOSOL] + phosphate [CCO-CYTOSOL] | several | - | PENSP6T00000006990 | -
r1288: urea peroxosomal permease | urea [CCO-CYTOSOL] <-> urea [CCO-PERI-BAC] | several | - | PENSP6T00000010370 | -
TRANS__RXN__247: no name ENZRXN-22162 | arbutin [CCO-EXTRACELLULAR] + H+ [CCO-EXTRACELLULAR] -> arbutin [CCO-CYTOSOL] + H+ [CCO-CYTOSOL] | several | - | PENSP6T00000004616 | -
r1266: heptanoyl-CoA peroxisomal permease | heptanoyl-CoA [CCO-CYTOSOL] <-> heptanoyl-CoA [CCO-PERI-BAC] | several | - | PENSP6T00000006484 | -
r1368: L-histidine permease | L-histidine [CCO-EXTRACELLULAR] <-> L-histidine [CCO-CYTOSOL] | several | - | PENSP6T00000010304 | -
r1188: FAD mitochondrial permease | FAD [CCO-CYTOSOL] <-> FAD [CCO-MIT-LUM] | several | - | PENSP6T00000006565 | -
r1383: L-tyrosine permease | L-tyrosine [CCO-EXTRACELLULAR] <-> L-tyrosine [CCO-CYTOSOL] | several | - | PENSP6T00000010304 | -
RXN__5076: transport of xanthine | H+ [CCO-PERI-BAC] + xanthine [CCO-PERI-BAC] -> H+ [CCO-CYTOSOL] + xanthine [CCO-CYTOSOL] | several | - | PENSP6T00000010961 | -
r1179: butyrylcarnitine/carnitine mitochondrial shuttle | butyrylcarnitine [CCO-CYTOSOL] + L-carnitine [CCO-MIT-LUM] -> butyrylcarnitine [CCO-MIT-LUM] + L-carnitine [CCO-CYTOSOL] | several | - | PENSP6T00000000354 | -
RXN0__7248: no name ENZRXN0-8298 | ATP [CCO-CYTOSOL] + CoA [CCO-CYTOSOL] + palmitoleate [CCO-PERI-BAC] + H+ [CCO-PERI-BAC] -> AMP [CCO-CYTOSOL] + palmitoleoyl-CoA [CCO-CYTOSOL] + diphosphate [CCO-CYTOSOL] + H+ [CCO-CYTOSOL] | several | - | PENSP6T00000004377 | -
r1177: acetylcarnitine/carnitine mitochondrial shuttle | L-carnitine [CCO-MIT-LUM] + O-acetylcarnitine [CCO-CYTOSOL] -> L-carnitine [CCO-CYTOSOL] + O-acetylcarnitine [CCO-MIT-LUM] | several | - | PENSP6T00000000354 | -
TRANS__RXN__25: Transport of N-acetylneuraminate | N-acetylneuraminate [CCO-PERI-BAC] + H+ [CCO-PERI-BAC] -> N-acetylneuraminate [CCO-CYTOSOL] + H+ [CCO-CYTOSOL] | several | - | PENSP6T00000001081 or PENSP6T00000006172 | -
r0450: dihydroorotate dehydrogenase | (S)-dihydroorotate [CCO-CYTOSOL] + ubiquinone [CCO-MIT-LUM] -> orotate [CCO-CYTOSOL] + an ubiquinol [CCO-MIT-LUM] | several | - | PENSP6T00000001876 | -
r1197: hexanoylcarnitine/carnitine mitochondrial shuttle | hexanoylcarnitine [CCO-CYTOSOL] + L-carnitine [CCO-MIT-LUM] -> hexanoylcarnitine [CCO-MIT-LUM] + L-carnitine [CCO-CYTOSOL] | several | - | PENSP6T00000000354 | -
r1349: guanine permease | guanine [CCO-CYTOSOL] <-> guanine [CCO-EXTRACELLULAR] | several | - | PENSP6T00000002898 or PENSP6T00000009357 or PENSP6T00000011252 | -
r1356: L-alanine permease | L-alanine [CCO-EXTRACELLULAR] <-> L-alanine [CCO-CYTOSOL] | several | - | PENSP6T00000010304 | -
TRANS__RXN__10: no name TRANS-ENZRXN-10 | L-arabinose [CCO-PERI-BAC] + H+ [CCO-PERI-BAC] -> L-arabinose [CCO-CYTOSOL] + H+ [CCO-CYTOSOL] | several | - | PENSP6T00000000784 or PENSP6T00000002386 or PENSP6T00000002750 or PENSP6T00000004012 or PENSP6T00000004496 or PENSP6T00000005505 or PENSP6T00000006497 or PENSP6T00000007189 or PENSP6T00000008269 or PENSP6T00000008408 or PENSP6T00000009943 | -
TRANS__RXN__108C: no name TRANS-ENZRXN-108C | 2'-deoxyadenosine [CCO-PERI-BAC] + H+ [CCO-PERI-BAC] -> 2'-deoxyadenosine [CCO-CYTOSOL] + H+ [CCO-CYTOSOL] | several | - | PENSP6T00000005133 | -
r1411: uracil permease | uracil [CCO-CYTOSOL] <-> uracil [CCO-EXTRACELLULAR] | several | - | PENSP6T00000010227 | -
r1408: sulfate permease | sulfate [CCO-CYTOSOL] <-> sulfate [CCO-EXTRACELLULAR] | several | - | PENSP6T00000002866 or PENSP6T00000005456 | -
TRANS__RXN__108D: no name TRANS-ENZRXN-108D | 2'-deoxycytidine [CCO-PERI-BAC] + H+ [CCO-PERI-BAC] -> 2'-deoxycytidine [CCO-CYTOSOL] + H+ [CCO-CYTOSOL] | several | - | PENSP6T00000005133 | -
TRANS__RXN__177: Transport of L-carnitine and O-acyl-L-carnitine | L-carnitine [CCO-MIT-LUM] + an O-acyl-L-carnitine [CCO-MIT-IMEM] -> L-carnitine [CCO-MIT-IMEM] + an O-acyl-L-carnitine [CCO-MIT-LUM] | several | - | PENSP6T00000000354 | -
RXN0__7238: no name ENZRXN0-8176 | ATP [CCO-CYTOSOL] + CoA [CCO-CYTOSOL] + cis-vaccenate [CCO-PERI-BAC] + H+ [CCO-PERI-BAC] -> AMP [CCO-CYTOSOL] + cis-vaccenoyl-CoA [CCO-CYTOSOL] + diphosphate [CCO-CYTOSOL] + H+ [CCO-CYTOSOL] | several | - | PENSP6T00000004377 | -
TRANS__RXN__21: no name TRANS-ENZRXN-21 | D-galactopyranose [CCO-PERI-BAC] + H+ [CCO-PERI-BAC] -> D-galactopyranose [CCO-CYTOSOL] + H+ [CCO-CYTOSOL] | several | - | PENSP6T00000000434 or PENSP6T00000000784 or PENSP6T00000001514 or PENSP6T00000002750 or PENSP6T00000004012 or PENSP6T00000005505 or PENSP6T00000006276 or PENSP6T00000006296 or PENSP6T00000007189 or PENSP6T00000007552 or PENSP6T00000008269 or PENSP6T00000008408 or PENSP6T00000010532 or PENSP6T00000010872 | -
r1324: cellobiose permease | beta-D-cellobiose [CCO-EXTRACELLULAR] <-> beta-D-cellobiose [CCO-CYTOSOL] | several | - | PENSP6T00000005632 or PENSP6T00000006903 or PENSP6T00000008550 or PENSP6T00000010570 | -
TRANS__RXN__189: no name ENZRXN-16040 | Na+ [CCO-IN] -> Na+ [CCO-OUT] | several | - | PENSP6T00000000969 or PENSP6T00000001113 or PENSP6T00000005113 or PENSP6T00000010999 | -
r1391: myo-inositol permease | myo-inositol [CCO-EXTRACELLULAR] <-> myo-inositol [CCO-CYTOSOL] | several | - | PENSP6T00000001844 or PENSP6T00000008269 | -
3.6.3.8__RXN_2: no name ENZRXN-16070 | ATP [CCO-CYTOSOL] + Ca2+ [CCO-CYTOSOL] + H2O [CCO-CYTOSOL] <-> ADP [CCO-CYTOSOL] + Ca2+ [CCO-RGH-ER-LUM] + H+ [CCO-CYTOSOL] + phosphate [CCO-CYTOSOL] | several | - | PENSP6T00000003692 or PENSP6T00000007350 or PENSP6T00000009380 | -
3.6.3.3__RXN: no name ENZRXN-19219 | ATP [CCO-CYTOSOL] + Cd2+ [CCO-CYTOSOL] + H2O [CCO-CYTOSOL] <-> ADP [CCO-CYTOSOL] + Cd2+ [CCO-EXTRACELLULAR] + H+ [CCO-CYTOSOL] + phosphate [CCO-CYTOSOL] | several | - | PENSP6T00000000236 or PENSP6T00000005141 or PENSP6T00000009833 | -
RXN0__2421: Transport of Fe2 | Fe+2 mit [CCO-MIT-LUM] + H+ [CCO-MIT-LUM] <-> Fe2+ [CCO-CYTOSOL] + H+ [CCO-CYTOSOL] | several | - | - | -
import_Fe2: import of Fe2+ | Iron 2 extracellular [CCO-EXTRACELLULAR] <-> Fe2+ [CCO-CYTOSOL] | several | - | - | -
r1262: decanoyl-CoA peroxisomal permease | decanoyl-CoA [CCO-CYTOSOL] <-> decanoyl-CoA [CCO-PERI-BAC] | several | - | PENSP6T00000006484 | -
r1186: dihydrofolate mitochondrial permease | dihydrofolate mitochondrion [CCO-MIT-LUM] <-> 7,8-dihydrofolate monoglutamate [CCO-CYTOSOL] | several | - | - | -
r1243: acetaldehyde mitochondrial membrane diffusion | acetaldehyde [CCO-CYTOSOL] <-> acetaldehyde mitochondrion [CCO-MIT-LUM] | several | - | unknown gene | -
r1244: acetate mitochondrial membrane diffusion | acetate [CCO-CYTOSOL] <-> acetate mitochondrial [CCO-MIT-LUM] | several | - | unknown gene | -
r1245: acetoacetate mitochondrial membrane diffusion | acetoacetate [CCO-CYTOSOL] <-> acetoacetate mitochondrial [CCO-MIT-LUM] | several | - | unknown gene | -
r1246: CO2 mitochondrial membrane diffusion | CO2 [CCO-CYTOSOL] <-> CO2 mitochondrial [CCO-MIT-LUM] | several | - | unknown gene | -
r1247: ethanol mitochondrial membrane diffusion | ethanol [CCO-CYTOSOL] <-> ethanol mitochondrial [CCO-MIT-LUM] | several | - | unknown gene | -
r1249: H2S mitochondrial membrane diffusion | hydrogen sulfide [CCO-CYTOSOL] <-> H2S mitochondrial [CCO-MIT-LUM] | several | - | unknown gene | -
r1250: NH3 mitochondrial membrane diffusion | ammonia [CCO-CYTOSOL] <-> NH3 mitochondrial [CCO-MIT-LUM] | several | - | unknown gene | -
r1251: O2 mitochondrial membrane diffusion | oxygen [CCO-CYTOSOL] <-> O2 mitochondrial [CCO-MIT-LUM] | several | - | unknown gene | -
export_CO2: boundary export CO2 | CO2 [CCO-CYTOSOL] <-> CARBON-DIOXIDE_CCO-EXTRACELLULAR no name [CCO-EXTRACELLULAR] | several | - | - | -
import_Sulfur: import of sulfur | sulfur extracellular [CCO-EXTRACELLULAR] <-> S0 [CCO-CYTOSOL] | several | - | - | -
import_Pimelate: import Pimelate | pimelate boundary [CCO-CYTOSOL] <-> pimelate boundary [CCO-EXTRACELLULAR] | several | - | - | -
import_o2: import of oxygen | oxygen [CCO-EXTRACELLULAR] <-> oxygen [CCO-CYTOSOL] | several | - | - | -
import_phosphate: import of phosphate | phosphate extracellular [CCO-EXTRACELLULAR] <-> diphosphate [CCO-CYTOSOL] | several | - | - | -
r1348: growth | biomass [CCO-CYTOSOL] -> biomass extracellular [CCO-EXTRACELLULAR] | several | - | - | -
GLUCOSE__DEHYDROGENASE__ACCEPTOR__RXN: no name ENZRXN-21687 | an electron-transfer quinone [CCO-CYTOSOL] + D-glucopyranose [CCO-OUT] + 2 H+ [CCO-IN] -> an electron-transfer quinol [CCO-CYTOSOL] + D-glucono-1,5-lactone [CCO-OUT] + 2 H+ [CCO-OUT] | several | - | PENSP6T00000001993 or PENSP6T00000005948 or PENSP6T00000010011 | -
RXN__15816: no name RXN-15816 | an oxidized c-type cytochrome [CCO-OUT] + an electron-transfer quinol [CCO-CYTOSOL] -> a reduced c-type cytochrome [CCO-OUT] + an electron-transfer quinone [CCO-CYTOSOL] + 2 H+ [CCO-IN] | several | - | PENSP6T00000000689 | -
RXN66__545: no name ENZRXN66-19784 | trans-4-hydroxy-L-proline [CCO-IN] + an electron-transfer quinone [CCO-CYTOSOL] -> an electron-transfer quinol [CCO-CYTOSOL] + H+ [CCO-IN] + (3R,5S)-1-pyrroline-3-hydroxy-5-carboxylate [CCO-IN] | several | - | PENSP6T00000003237 | -

Genes: PENSP6T00000000354, PENSP6T00000009059, PENSP6T00000002383, PENSP6T00000003551, PENSP6T00000006147, PENSP6T00000006484, PENSP6T00000000434, PENSP6T00000000784, PENSP6T00000001514, PENSP6T00000002750, PENSP6T00000004012, PENSP6T00000005505, PENSP6T00000006276, PENSP6T00000006296, PENSP6T00000007189, PENSP6T00000007552, PENSP6T00000008269, PENSP6T00000008408, PENSP6T00000010532, PENSP6T00000010872, PENSP6T00000001445, PENSP6T00000003237, PENSP6T00000001831, PENSP6T00000003909, PENSP6T00000000072, PENSP6T00000005304, PENSP6T00000005659, PENSP6T00000006750, PENSP6T00000007926, PENSP6T00000008079, PENSP6T00000010304, PENSP6T00000002335, PENSP6T00000003039, PENSP6T00000004743, PENSP6T00000006214, PENSP6T00000007948, PENSP6T00000005133, PENSP6T00000001117, PENSP6T00000001861, PENSP6T00000006174, PENSP6T00000004377, PENSP6T00000000993, PENSP6T00000007514, PENSP6T00000000545, PENSP6T00000007029, PENSP6T00000000428, PENSP6T00000006690, PENSP6T00000006749, PENSP6T00000007402, PENSP6T00000003213, PENSP6T00000008453, PENSP6T00000009131, PENSP6T00000008303, PENSP6T00000008448, PENSP6T00000010193, PENSP6T00000003725, PENSP6T00000006703, PENSP6T00000010592, PENSP6T00000011309, PENSP6T00000010227, PENSP6T00000002109, PENSP6T00000002386, PENSP6T00000002976, PENSP6T00000005104, PENSP6T00000005836, PENSP6T00000009943, PENSP6T00000001993, PENSP6T00000005948, PENSP6T00000010011, PENSP6T00000003072, PENSP6T00000005682, PENSP6T00000003912, PENSP6T00000005632, PENSP6T00000006903, PENSP6T00000008550, PENSP6T00000010570, PENSP6T00000009552, PENSP6T00000010038, PENSP6T00000005618, PENSP6T00000010796, PENSP6T00000004438, PENSP6T00000004574, PENSP6T00000007627, PENSP6T00000005586, PENSP6T00000003509, PENSP6T00000003622, PENSP6T00000000689, PENSP6T00000002898, PENSP6T00000009357, PENSP6T00000011252, PENSP6T00000005835, PENSP6T00000005031, PENSP6T00000006063, PENSP6T00000008139, PENSP6T00000011600, PENSP6T00000001081, PENSP6T00000006172, PENSP6T00000005800, PENSP6T00000007151, PENSP6T00000011257, PENSP6T00000001878, PENSP6T00000008965, PENSP6T00000009665, PENSP6T00000003692, PENSP6T00000007350, PENSP6T00000009380, PENSP6T00000003694, PENSP6T00000001735, PENSP6T00000003673, PENSP6T00000007082, PENSP6T00000009734, PENSP6T00000001494, PENSP6T00000003042, PENSP6T00000002616, PENSP6T00000006446, PENSP6T00000006990, PENSP6T00000010370, PENSP6T00000004616, PENSP6T00000006565, PENSP6T00000010961, PENSP6T00000001876, PENSP6T00000004496, PENSP6T00000006497, PENSP6T00000006374, PENSP6T00000000824, PENSP6T00000002866, PENSP6T00000005456, PENSP6T00000000969, PENSP6T00000001113, PENSP6T00000005113, PENSP6T00000010999, PENSP6T00000001844, PENSP6T00000001577, PENSP6T00000000965, PENSP6T00000000236, PENSP6T00000005141, PENSP6T00000009833